Aeromonas_bestiarum_S9_bc9_testmultiplegenomes (TheMEMOLab/SalmonMicrobialGenomeAtlas_SMGA): Pantothenate and CoA biosynthesis
Organism: Aeromonas bestiarum
13 reactions and 9 genes.
The model file names no subsystems; reactions are grouped by the subsystem or pathway that their identifiers have in BiGG, VMH, KEGG or MetaCyc, so a group may be only a fragment of its pathway.

reaction | equation | compartment | EC | gene rule | PMID
R_rxn01790: Pantoate NADP plus 2 oxidoreductase | NADP+ + pant_R <=> H+ + NADPH + 2-Dehydropantoate | cytosol | 1.1.1.169 | Aeromonas_bestiarum_S9_bc9__testmultiplegenomes.RAST.CDS.2498 | -
R_rxn00912: 5 10 Methylenetetrahydrofolate 3 methyl 2 oxobutanoate hydroxymethyltransferase | H2O + 5,10-Methylenetetrahydrofolate + 3-Methyl-2-oxobutanoate <=> 5,6,7,8-Tetrahydrofolate + 2-Dehydropantoate | cytosol | 2.1.2.11 | Aeromonas_bestiarum_S9_bc9__testmultiplegenomes.RAST.CDS.4439 | -
R_rxn02128: ATP pantothenate 4 phosphotransferase | ATP + Pantetheine => H+ + ADP + Pantetheine 4'-phosphate | cytosol | 2.7.1.33, 2.7.1.34 | Aeromonas_bestiarum_S9_bc9__testmultiplegenomes.RAST.CDS.3916 | -
R_rxn02175: ATP pantetheine 4 phosphate adenylyltransferase | ATP + Pantetheine 4'-phosphate => Diphosphate + Dephospho-CoA | cytosol | 2.7.7.3 | Aeromonas_bestiarum_S9_bc9__testmultiplegenomes.RAST.CDS.3535 | -
R_rxn00100: ATP dephospho CoA 3 phosphotransferase | ATP + Dephospho-CoA => H+ + ADP + CoA | cytosol | 2.7.1.24 | Aeromonas_bestiarum_S9_bc9__testmultiplegenomes.RAST.CDS.4120 | -
R_rxn02186: 2 3 Dihydroxy 3 methylbutanoate NADP plus oxidoreductase isomerizing | H+ + NADPH + alac_S <=> NADP+ + (R)-2,3-Dihydroxy-3-methylbutanoate | cytosol | 1.1.1.86 | Aeromonas_bestiarum_S9_bc9__testmultiplegenomes.RAST.CDS.3549 | -
R_rxn00898: 2 3 Dihydroxy 3 methylbutanoate hydro lyase | (R)-2,3-Dihydroxy-3-methylbutanoate => H2O + 3-Methyl-2-oxobutanoate | cytosol | 4.2.1.9 | Aeromonas_bestiarum_S9_bc9__testmultiplegenomes.RAST.CDS.3781 | -
R_rxn12510: ATP pantothenate 4 phosphotransferase | ATP + pnto_R => H+ + ADP + D-4'-Phosphopantothenate | cytosol | 2.7.1.33 | Aeromonas_bestiarum_S9_bc9__testmultiplegenomes.RAST.CDS.3916 | -
R_rxn09177: 4 Phosphopantothenate L cysteine ligase | CTP + L-Cysteine + D-4'-Phosphopantothenate => 2 H+ + Diphosphate + CMP + N-((R)-4-Phosphopantothenoyl)-L-cysteine | cytosol | 6.3.2.5 | Aeromonas_bestiarum_S9_bc9__testmultiplegenomes.RAST.CDS.3542 | -
R_rxn02341: N R 4 Phosphopantothenoyl L cysteine carboxy lyase | H+ + N-((R)-4-Phosphopantothenoyl)-L-cysteine => CO2 + Pantetheine 4'-phosphate | cytosol | 4.1.1.36 | Aeromonas_bestiarum_S9_bc9__testmultiplegenomes.RAST.CDS.3542 | -
R_rxn12512: 4 Phosphopantothenate L cysteine ligase | ATP + L-Cysteine + D-4'-Phosphopantothenate => 2 H+ + Diphosphate + AMP + N-((R)-4-Phosphopantothenoyl)-L-cysteine | cytosol | 6.3.2.5, 6.3.2.51 | Aeromonas_bestiarum_S9_bc9__testmultiplegenomes.RAST.CDS.3542 | -
R_rxn06022: Acyl carrier protein 4 pantetheine phosphohydrolase | H2O + ACP => 2 H+ + Pantetheine 4'-phosphate + Apoprotein | cytosol | 3.1.4.14 | Aeromonas_bestiarum_S9_bc9__testmultiplegenomes.RAST.CDS.1855 | -
R_rxn06023: CoA apo acyl carrier protein pantetheinephosphotransferase | CoA + Apoprotein => Adenosine 3',5'-bisphosphate + ACP | cytosol | 2.7.8.-, 2.7.8.7 | unknown gene | -